Sphingolipid metabolism in unclassified Prevotella (metagenomic species pangenome msp_1174)
Subsystem of Gut microbiome atlas model msp_1174, a genome-scale metabolic model of unclassified Prevotella (metagenomic species pangenome msp_1174). It holds 5 reactions.
The model file names no subsystems; reactions are grouped by the subsystem or pathway that their identifiers have in BiGG, VMH, KEGG or MetaCyc, so a group may be only a fragment of its pathway.

reaction | equation | compartment | EC | gene rule | PMID
beta-D-Galactosyl-1,4-beta-D-glucosylceramide galactohydrolase | H2O + LacCer => beta D-Galactose + Glucocerebroside | cytosol | 3.2.1.23 | - | -
Acylneuraminyl hydrolase | H2O + GM4 => Neu5Ac + Cerebroside | cytosol | 3.2.1.18 | - | -
Sulfatide sulfohydrolase | H2O + Sulfatide => Sulfate + H+ + Cerebroside | cytosol | 3.1.6.1, 3.1.6.8 | - | -
beta-D-Galactosyl-1,4-beta-D-glucosylceramide galactohydrolase | H2O + LacCer => Galactose + Glucocerebroside | cytosol | 3.2.1.23 | - | -
Digalactosylceramide galactohydrolase | H2O + Digalactosylceramide => Galactose + Cerebroside | cytosol | 3.2.1.22 | - | -